GDP-L-fucose biosynthesis via de novo pathway in Flagellimonas sediminis

Class: Nucleotide-sugar biosynthesis. Proteins placed by automatic annotation (unreviewed entries).

Sub-pathway: GDP-L-fucose from GDP-alpha-D-mannose
Step 2 of 2: GDP-L-fucose synthase (EC 1.1.1.271). Genes: fcl (GTK07_04845, A0A6I5KPJ7)
  GDP-beta-L-fucose + NADP(+) = GDP-4-dehydro-alpha-D-rhamnose + NADPH + H(+) [RHEA:18885]
